Target: A6KDN3
Organism: Rattus norvegicus (translated from human by orthology)
Identifier: A6KDN3

Regulation collected from pathway and interaction resources:
E2f4 regulates transcription of A6KDN3 [HTRIdb; PMID 17531812]